Wnt signaling pathway - Nomia melanderi (Alkali bee)
KEGG pathway nmea04310
Organism: Nomia melanderi (Alkali bee) (Eukaryotes > Animals > Insects > Hymenoptera)
Projected from a reference pathway through KEGG orthologs, so not all of it need apply to this organism.
Class: Environmental Information Processing > Signal transduction

Interactions and regulation (reference wiring, genes placed by orthology)
por activates Wnt10 group (Wnt10, wg, 116425037 [WNT4], 116428059 [WNT5], 116433949 [WNT6], 116426573 [WNT7], 116427539 [WNT11]).
Wnt10 group activates fz2/fz and arr.
arr binds fz2/fz.
fz2/fz acts indirectly on dsh.
dsh inhibits 116431418 [GSK3B].
dsh binds CkIIalpha/CkIIbeta.
116431418 [GSK3B] inhibits arm by phosphorylation.
arm activates 116427844 [TCF7L2].
116427844 [TCF7L2] induces expression of Myc, Jra and CycD.
Notum inhibits Wnt10 group.
116430858 [IDAX] inhibits dsh.
Pka-C1/116433162 [PKA] binds Psn.
Pka-C1/116433162 [PKA] inhibits 116431418 [GSK3B].
Pka-C1/116433162 [PKA] phosphorylates arm.
Psn activates arm.
116433444 [CSNK1A] binds Axn and arm.
Axn binds 116430498 [CSNK1E], dsh, 116431418 [GSK3B], 116429512 [APC] and arm.
116429512 [APC] binds arm and dsh.
116426528 [MAP3K7] phosphorylates nmo.
nmo inhibits 116427844 [TCF7L2] by phosphorylation.
Sirt1 inhibits arm.
pont binds 116427844 [TCF7L2] and arm.
Med activates 116427844 [TCF7L2].
116430209 [EP300] binds 116427844 [TCF7L2].
shf/116427538 [WIF1] inhibits Wnt10 group.
116424899 [BAMBI] activates arr and fz2/fz by binding.
116424899 [BAMBI] activates dsh.
116432735 [APCDD1] inhibits Wnt10 group and arr.
nkd activates dsh.
nkd inhibits dsh.
dsh acts indirectly on Rac1/Mtl/116425535 [RAC1].
dsh binds Vang and 116425078 [PRICKLE].
116425078 [PRICKLE] binds Vang.
Rac1/Mtl/116425535 [RAC1] activates bsk.
116429512 [APC] binds SkpA.
SkpA binds 116426195 [TBL1].
116426195 [TBL1] binds 116429512 [APC].
116426195 [TBL1] ubiquitinates arm.
116426935 [SIAH1] binds 116432100 [CACYBP] and arm.
116432100 [CACYBP] binds SkpA.
slmb ubiquitinates arm.
slmb binds SkpA.
SkpA binds Cul1.
Cul1 binds Roc1a.
CtBP inhibits 116427844 [TCF7L2].
gro/116428749 [GRO]/116428820 [GRO] inhibits 116427844 [TCF7L2].
p120ctn inhibits 116427844 [TCF7L2].
Rho1 acts indirectly on bsk.
Rho1 dissociates from DAAM.
DAAM binds dsh.
116427539 [WNT11] activates fz2/fz.
fz2/fz binds dlp, Ror/116431749 [ROR1] and dnt/116426099 [RYK].
116428059 [WNT5] activates fz2/fz.
fz2/fz acts indirectly on Plc21C/116429214 [PLCB]/116430051 [PLCB].
Plc21C/116429214 [PLCB]/116430051 [PLCB] is linked to CaMKII, 116428305 [PPP3R] and Pkc53E via Calcium cation.

Genes
por (116433156): protein-serine O-palmitoleoyltransferase porcupine [K00181; EC 2.3.1.250]
wg (116433951): protein Wnt-1 [K03209]
116425037: protein Wnt-1-like [K00408]
116428059: protein Wnt-5b-like isoform X1 [K00444]
116433949: protein Wnt-6-like [K00445]
116426573: protein Wnt-7b-like [K00572]
Wnt10 (116433535): protein Wnt-10b-like [K01357]
116427539: protein Wnt-11b-1-like [K01384]
Notum (116429105): palmitoleoyl-protein carboxylesterase NOTUM [K19882; EC 3.1.1.98]
116427538: protein shifted-like isoform X1 [K01691]
shf (116434009): protein shifted-like [K01691]
dally (116424212): division abnormally delayed protein [K02306]
rk (116424487): lutropin-choriogonadotropic hormone receptor isoform X1 [K08399]
fz (116428857): frizzled-7-B isoform X1 [K02432]
fz2 (116434344): frizzled-2 [K02375]
arr (116433813): low-density lipoprotein receptor-related protein 6 [K03068]
116424899: BMP and activin membrane-bound inhibitor homolog [K10162]
116432735: protein APCDD1-like isoform X1 [K25812]
116430498: casein kinase I-like isoform X1 [K08960; EC 2.7.11.1]
dsh (116432135): segment polarity protein dishevelled homolog DVL-3 isoform X1 [K02353]
CkIIalpha (116428205): casein kinase II subunit alpha [K03097; EC 2.7.11.1]
CkIIbeta (116434856): casein kinase II subunit beta isoform X1 [K03115]
nkd (116434994): protein naked cuticle homolog 1 [K03213]
116430858: DNA N6-methyl adenine demethylase-like [K03344]
116431418: glycogen synthase kinase-3 beta-like isoform X1 [K03083; EC 2.7.11.26]
arm (116428463): armadillo segment polarity protein isoform X1 [K02105]
Axn (116429597): axin-1 isoform X1 [K02157]
116429512: uncharacterized protein LOC116429512 isoform X1 [K02085]
116433444: casein kinase I-like isoform X1 [K08957; EC 2.7.11.1]
116427844: LOW QUALITY PROTEIN: uncharacterized protein LOC116427844 [K04491]
Cby (116427194): protein chibby homolog 1 [K23402]
116431652: colorectal mutant cancer protein isoform X1 [K26734]
Sirt1 (116432393): NAD-dependent protein deacetylase sirtuin-1 [K11411; EC 2.3.1.286]
CtBP (116427683): C-terminal-binding protein isoform X1 [K04496; EC 1.1.1.428]
gro (116428717): protein groucho-like isoform X1 [K04497]
116428749: protein groucho-like isoform X1 [K04497]
116428820: transducin-like enhancer protein 4 [K04497]
p120ctn (116435085): catenin delta-2 isoform X1 [K23491]
116430209: histone acetyltransferase p300 [K04498; EC 2.3.1.48]
pont (116426005): ruvB-like 1 [K04499; EC 5.6.2.4]
Med (116431551): mothers against decapentaplegic homolog 4 isoform X1 [K04501]
Smox (116434095): mothers against decapentaplegic homolog 3-like [K23605]
116426528: mitogen-activated protein kinase kinase kinase 7-like isoform X1 [K04427; EC 2.7.11.25]
nmo (116432161): serine/threonine-protein kinase NLK2 isoform X1 [K04468; EC 2.7.11.24]
Myc (116425427): protein L-Myc-1b isoform X1 [K04377]
Jra (116429394): transcription factor AP-1 [K04448]
CycD (116427653): G1/S-specific cyclin-D2 [K10151]
Psn (116423812): presenilin-1 [K04505; EC 3.4.23.-]
Pka-C1 (116428640): cAMP-dependent protein kinase catalytic subunit 1 [K04345; EC 2.7.11.11]
116433162: cAMP-dependent protein kinase catalytic subunit 1-like [K04345; EC 2.7.11.11]
116426935: E3 ubiquitin-protein ligase SIAH1-like [K04506; EC 2.3.2.27]
116432100: calcyclin-binding protein [K04507]
SkpA (116430201): S-phase kinase-associated protein 1 [K03094]
116426195: F-box-like/WD repeat-containing protein TBL1X [K04508]
slmb (116431519): beta-TrCP isoform X1 [K03362]
Cul1 (116427184): cullin-1 [K03347]
Roc1a (116430110): RING-box protein 1A [K03868; EC 2.3.2.32]
dlp (116429272): glypican-4 [K08110]
Ror (116427668): tyrosine-protein kinase transmembrane receptor Ror isoform X1 [K05122; EC 2.7.10.1]
116431749: BDNF/NT-3 growth factors receptor-like [K05122; EC 2.7.10.1]
dnt (116426225): tyrosine-protein kinase Dnt-like [K05128; EC 2.7.10.1]
116426099: tyrosine-protein kinase Drl-like [K05128; EC 2.7.10.1]
Vang (116427914): vang-like protein 2 isoform X1 [K04510]
116425078: LOW QUALITY PROTEIN: protein prickle-like [K04511]
DAAM (116429315): disheveled-associated activator of morphogenesis 1 isoform X1 [K04512]
Rho1 (116430028): ras-like GTP-binding protein Rho1 isoform X1 [K04513]
Rac1 (116429337): ras-related protein Rac1 [K04392]
116425535: ras-like GTP-binding protein RhoL [K04392]
Mtl (116432809): ras-related C3 botulinum toxin substrate 1 [K04392]
bsk (116434870): stress-activated protein kinase JNK [K04440; EC 2.7.11.24]
116429214: 1-phosphatidylinositol 4,5-bisphosphate phosphodiesterase-like isoform X1 [K05858; EC 3.1.4.11]
116430051: 1-phosphatidylinositol 4,5-bisphosphate phosphodiesterase-like [K05858; EC 3.1.4.11]
Plc21C (116432628): 1-phosphatidylinositol 4,5-bisphosphate phosphodiesterase classes I and II isoform X1 [K05858; EC 3.1.4.11]
CaMKII (116432439): calcium/calmodulin-dependent protein kinase type II delta chain isoform X1 [K04515; EC 2.7.11.17]
116428305: calcineurin subunit B type 2 [K06268]
Pkc53E (116428270): protein kinase C, brain isozyme isoform X1 [K02677; EC 2.7.11.13]
